Pathway: Fatty acid biosynthesis - Pseudemcibacter aquimaris
KEGG pathway paqi00061
Organism: Pseudemcibacter aquimaris (Prokaryotes > Bacteria > Alphaproteobacteria > Pseudemcibacter)
The steps and any description are KEGG's general ones. This genome's genes are matched to them by orthology.
Class: Metabolism > Lipid metabolism

[Fatty acid biosynthesis, elongation (module M00083, complete in this genome)]
1) Acetyl-[acyl-carrier protein] + Malonyl-[acyl-carrier protein] => Acetoacetyl-[acp]. Acetyl-[acyl-carrier protein] + Malonyl-[acyl-carrier protein] <=> Acetoacetyl-[acp] + CO2 + Acyl-carrier protein (R04355, EC 2.3.1.179). Catalysed by 3-oxoacyl-[acyl-carrier-protein] synthase II: fabF (KW060_08835).
2) Acetoacetyl-[acp] <=> (3R)-3-Hydroxybutanoyl-[acyl-carrier protein]. (3R)-3-Hydroxybutanoyl-[acyl-carrier protein] + NADP+ <=> Acetoacetyl-[acp] + NADPH + H+ (R04533, EC 1.1.1.100). Catalysed by 3-oxoacyl-[acyl-carrier protein] reductase: KW060_07545, fabG (KW060_08845), KW060_15070.
3) (3R)-3-Hydroxybutanoyl-[acyl-carrier protein] <=> But-2-enoyl-[acyl-carrier protein]. (3R)-3-Hydroxybutanoyl-[acyl-carrier protein] <=> But-2-enoyl-[acyl-carrier protein] + H2O (R04428, EC 4.2.1.59). Catalysed by 3-hydroxyacyl-[acyl-carrier-protein] dehydratase: fabZ (KW060_05500).
4) But-2-enoyl-[acyl-carrier protein] <=> Butyryl-[acp]. Butyryl-[acp] + NAD+ <=> But-2-enoyl-[acyl-carrier protein] + NADH + H+ (R04429, EC 1.3.1.9). Catalysed by enoyl-[acyl-carrier protein] reductase I: fabI (KW060_12870); enoyl-[acyl-carrier protein] reductase II: KW060_15320. Alternatively: Butyryl-[acp] + NADP+ <=> But-2-enoyl-[acyl-carrier protein] + NADPH + H+ (R04430, EC 1.3.1.10). Catalysed by enoyl-[acyl-carrier protein] reductase I: fabI.
5) Butyryl-[acp] + Malonyl-[acyl-carrier protein] => 3-Oxohexanoyl-[acp]. Butyryl-[acp] + Malonyl-[acyl-carrier protein] <=> 3-Oxohexanoyl-[acp] + CO2 + Acyl-carrier protein (R04952, EC 2.3.1.179). Catalysed by 3-oxoacyl-[acyl-carrier-protein] synthase II: fabF.
6) 3-Oxohexanoyl-[acp] <=> (3R)-3-Hydroxyhexanoyl-[acyl-carrier protein]. (3R)-3-Hydroxyhexanoyl-[acyl-carrier protein] + NADP+ <=> 3-Oxohexanoyl-[acp] + NADPH + H+ (R04953, EC 1.1.1.100). Catalysed by 3-oxoacyl-[acyl-carrier protein] reductase: KW060_07545, fabG, KW060_15070.
7) (3R)-3-Hydroxyhexanoyl-[acyl-carrier protein] <=> trans-Hex-2-enoyl-[acp]. (3R)-3-Hydroxyhexanoyl-[acyl-carrier protein] <=> trans-Hex-2-enoyl-[acp] + H2O (R04954, EC 4.2.1.59). Catalysed by 3-hydroxyacyl-[acyl-carrier-protein] dehydratase: fabZ.
8) trans-Hex-2-enoyl-[acp] <=> Hexanoyl-[acp]. Hexanoyl-[acp] + NAD+ <=> trans-Hex-2-enoyl-[acp] + NADH + H+ (R04955, EC 1.3.1.9). Catalysed by enoyl-[acyl-carrier protein] reductase I: fabI; enoyl-[acyl-carrier protein] reductase II: KW060_15320. Alternatively: Hexanoyl-[acp] + NADP+ <=> trans-Hex-2-enoyl-[acp] + NADPH + H+ (R04956, EC 1.3.1.10). Catalysed by enoyl-[acyl-carrier protein] reductase I: fabI.
9) Hexanoyl-[acp] + Malonyl-[acyl-carrier protein] => 3-Oxooctanoyl-[acp]. Hexanoyl-[acp] + Malonyl-[acyl-carrier protein] <=> 3-Oxooctanoyl-[acp] + CO2 + Acyl-carrier protein (R04957, EC 2.3.1.179). Catalysed by 3-oxoacyl-[acyl-carrier-protein] synthase II: fabF.
10) 3-Oxooctanoyl-[acp] <=> (3R)-3-Hydroxyoctanoyl-[acyl-carrier protein]. (3R)-3-Hydroxyoctanoyl-[acyl-carrier protein] + NADP+ <=> 3-Oxooctanoyl-[acp] + NADPH + H+ (R04536, EC 1.1.1.100). Catalysed by 3-oxoacyl-[acyl-carrier protein] reductase: KW060_07545, fabG, KW060_15070.
11) (3R)-3-Hydroxyoctanoyl-[acyl-carrier protein] <=> trans-Oct-2-enoyl-[acp]. (3R)-3-Hydroxyoctanoyl-[acyl-carrier protein] <=> trans-Oct-2-enoyl-[acp] + H2O (R04537, EC 4.2.1.59). Catalysed by 3-hydroxyacyl-[acyl-carrier-protein] dehydratase: fabZ.
12) trans-Oct-2-enoyl-[acp] <=> Octanoyl-[acp]. Octanoyl-[acp] + NAD+ <=> trans-Oct-2-enoyl-[acp] + NADH + H+ (R04958, EC 1.3.1.9). Catalysed by enoyl-[acyl-carrier protein] reductase I: fabI; enoyl-[acyl-carrier protein] reductase II: KW060_15320. Alternatively: Octanoyl-[acp] + NADP+ <=> trans-Oct-2-enoyl-[acp] + NADPH + H+ (R04959, EC 1.3.1.10). Catalysed by enoyl-[acyl-carrier protein] reductase I: fabI.
13) Octanoyl-[acp] + Malonyl-[acyl-carrier protein] => 3-Oxodecanoyl-[acp]. Octanoyl-[acp] + Malonyl-[acyl-carrier protein] <=> 3-Oxodecanoyl-[acp] + CO2 + Acyl-carrier protein (R04960, EC 2.3.1.179). Catalysed by 3-oxoacyl-[acyl-carrier-protein] synthase II: fabF.
14) 3-Oxodecanoyl-[acp] <=> (3R)-3-Hydroxydecanoyl-[acyl-carrier protein]. (3R)-3-Hydroxydecanoyl-[acyl-carrier protein] + NADP+ <=> 3-Oxodecanoyl-[acp] + NADPH (R04534, EC 1.1.1.100). Catalysed by 3-oxoacyl-[acyl-carrier protein] reductase: KW060_07545, fabG, KW060_15070.
15) (3R)-3-Hydroxydecanoyl-[acyl-carrier protein] <=> trans-Dec-2-enoyl-[acp]. (3R)-3-Hydroxydecanoyl-[acyl-carrier protein] <=> trans-Dec-2-enoyl-[acp] + H2O (R04535, EC 4.2.1.59). Catalysed by 3-hydroxyacyl-[acyl-carrier-protein] dehydratase: fabZ.
16) trans-Dec-2-enoyl-[acp] <=> Decanoyl-[acp]. Decanoyl-[acp] + NAD+ <=> trans-Dec-2-enoyl-[acp] + NADH + H+ (R04961, EC 1.3.1.9). Catalysed by enoyl-[acyl-carrier protein] reductase I: fabI; enoyl-[acyl-carrier protein] reductase II: KW060_15320. Alternatively: Decanoyl-[acp] + NADP+ <=> trans-Dec-2-enoyl-[acp] + NADPH + H+ (R04962, EC 1.3.1.10). Catalysed by enoyl-[acyl-carrier protein] reductase I: fabI.
17) Decanoyl-[acp] + Malonyl-[acyl-carrier protein] => 3-Oxododecanoyl-[acp]. Decanoyl-[acp] + Malonyl-[acyl-carrier protein] <=> 3-Oxododecanoyl-[acp] + CO2 + Acyl-carrier protein (R04963, EC 2.3.1.179). Catalysed by 3-oxoacyl-[acyl-carrier-protein] synthase II: fabF.
18) 3-Oxododecanoyl-[acp] <=> (3R)-3-Hydroxydodecanoyl-[acyl-carrier protein]. (3R)-3-Hydroxydodecanoyl-[acyl-carrier protein] + NADP+ <=> 3-Oxododecanoyl-[acp] + NADPH + H+ (R04964, EC 1.1.1.100). Catalysed by 3-oxoacyl-[acyl-carrier protein] reductase: KW060_07545, fabG, KW060_15070.
19) (3R)-3-Hydroxydodecanoyl-[acyl-carrier protein] <=> trans-Dodec-2-enoyl-[acp]. (3R)-3-Hydroxydodecanoyl-[acyl-carrier protein] <=> trans-Dodec-2-enoyl-[acp] + H2O (R04965, EC 4.2.1.59). Catalysed by 3-hydroxyacyl-[acyl-carrier-protein] dehydratase: fabZ.
20) trans-Dodec-2-enoyl-[acp] <=> Dodecanoyl-[acyl-carrier protein]. Dodecanoyl-[acyl-carrier protein] + NAD+ <=> trans-Dodec-2-enoyl-[acp] + NADH + H+ (R04724, EC 1.3.1.9). Catalysed by enoyl-[acyl-carrier protein] reductase I: fabI; enoyl-[acyl-carrier protein] reductase II: KW060_15320. Alternatively: Dodecanoyl-[acyl-carrier protein] + NADP+ <=> trans-Dodec-2-enoyl-[acp] + NADPH + H+ (R04725, EC 1.3.1.10). Catalysed by enoyl-[acyl-carrier protein] reductase I: fabI.
21) Dodecanoyl-[acyl-carrier protein] + Malonyl-[acyl-carrier protein] => 3-Oxotetradecanoyl-[acp]. Dodecanoyl-[acyl-carrier protein] + Malonyl-[acyl-carrier protein] <=> 3-Oxotetradecanoyl-[acp] + CO2 + Acyl-carrier protein (R04726, EC 2.3.1.179). Catalysed by 3-oxoacyl-[acyl-carrier-protein] synthase II: fabF.
22) 3-Oxotetradecanoyl-[acp] <=> (3R)-3-Hydroxytetradecanoyl-[acyl-carrier protein]. (3R)-3-Hydroxytetradecanoyl-[acyl-carrier protein] + NADP+ <=> 3-Oxotetradecanoyl-[acp] + NADPH + H+ (R04566, EC 1.1.1.100). Catalysed by 3-oxoacyl-[acyl-carrier protein] reductase: KW060_07545, fabG, KW060_15070.
23) (3R)-3-Hydroxytetradecanoyl-[acyl-carrier protein] <=> trans-Tetradec-2-enoyl-[acp]. (3R)-3-Hydroxytetradecanoyl-[acyl-carrier protein] <=> trans-Tetradec-2-enoyl-[acp] + H2O (R04568, EC 4.2.1.59). Catalysed by 3-hydroxyacyl-[acyl-carrier-protein] dehydratase: fabZ.
24) trans-Tetradec-2-enoyl-[acp] <=> Tetradecanoyl-[acp]. Tetradecanoyl-[acp] + NAD+ <=> trans-Tetradec-2-enoyl-[acp] + NADH + H+ (R04966, EC 1.3.1.9). Catalysed by enoyl-[acyl-carrier protein] reductase I: fabI; enoyl-[acyl-carrier protein] reductase II: KW060_15320. Alternatively: Tetradecanoyl-[acp] + NADP+ <=> trans-Tetradec-2-enoyl-[acp] + NADPH + H+ (R04967, EC 1.3.1.10). Catalysed by enoyl-[acyl-carrier protein] reductase I: fabI.
25) Tetradecanoyl-[acp] + Malonyl-[acyl-carrier protein] => 3-Oxohexadecanoyl-[acp]. Tetradecanoyl-[acp] + Malonyl-[acyl-carrier protein] <=> 3-Oxohexadecanoyl-[acp] + CO2 + Acyl-carrier protein (R04968, EC 2.3.1.179). Catalysed by 3-oxoacyl-[acyl-carrier-protein] synthase II: fabF.
26) 3-Oxohexadecanoyl-[acp] <=> (3R)-3-Hydroxypalmitoyl-[acyl-carrier protein]. (3R)-3-Hydroxypalmitoyl-[acyl-carrier protein] + NADP+ <=> 3-Oxohexadecanoyl-[acp] + NADPH + H+ (R04543, EC 1.1.1.100). Catalysed by 3-oxoacyl-[acyl-carrier protein] reductase: KW060_07545, fabG, KW060_15070.
27) (3R)-3-Hydroxypalmitoyl-[acyl-carrier protein] <=> trans-Hexadec-2-enoyl-[acp]. (3R)-3-Hydroxypalmitoyl-[acyl-carrier protein] <=> trans-Hexadec-2-enoyl-[acp] + H2O (R04544, EC 4.2.1.59). Catalysed by 3-hydroxyacyl-[acyl-carrier-protein] dehydratase: fabZ.
28) trans-Hexadec-2-enoyl-[acp] <=> Hexadecanoyl-[acp]. Hexadecanoyl-[acp] + NAD+ <=> trans-Hexadec-2-enoyl-[acp] + NADH + H+ (R04969, EC 1.3.1.9). Catalysed by enoyl-[acyl-carrier protein] reductase I: fabI; enoyl-[acyl-carrier protein] reductase II: KW060_15320. Alternatively: Hexadecanoyl-[acp] + NADP+ <=> trans-Hexadec-2-enoyl-[acp] + NADPH + H+ (R04970, EC 1.3.1.10). Catalysed by enoyl-[acyl-carrier protein] reductase I: fabI.

[Fatty acid biosynthesis, initiation (module M00082, complete in this genome)]
1) Acetyl-CoA <=> Malonyl-CoA. ATP + Acetyl-CoA + HCO3- <=> ADP + Orthophosphate + Malonyl-CoA (R00742, EC 6.4.1.2). Catalysed by acetyl-CoA carboxylase, biotin carboxylase subunit: accC (KW060_09455); acetyl-CoA carboxylase carboxyl transferase subunit alpha: KW060_15390; acetyl-CoA carboxylase carboxyl transferase subunit beta: accD (KW060_02240); acetyl-CoA carboxylase biotin carboxyl carrier protein: accB (KW060_09450).
2) Malonyl-CoA => Malonyl-[acyl-carrier protein]. Malonyl-CoA + Acyl-carrier protein <=> CoA + Malonyl-[acyl-carrier protein] (R01626, EC 2.3.1.39). Catalysed by [acyl-carrier-protein] S-malonyltransferase: fabD (KW060_08850).
3) From the substrate of step 1: Acetyl-CoA => Acetyl-[acyl-carrier protein]. Reaction R01624. No gene is listed for this step.
4) Acetyl-[acyl-carrier protein] + Malonyl-[acyl-carrier protein] => Acetoacetyl-[acp]. Reaction R04355 (fabF), as in step 1 of module M00083.
Alternative to steps 3-4: Acetyl-CoA + Malonyl-[acyl-carrier protein] => Acetoacetyl-[acp]. Acetyl-CoA + Malonyl-[acyl-carrier protein] <=> Acetoacetyl-[acp] + CoA + CO2 (R10707, EC 2.3.1.180). Catalysed by 3-oxoacyl-[acyl-carrier-protein] synthase III: KW060_04060.

[Further reactions]
Hexadecanoic acid => Palmitoyl-CoA. ATP + Hexadecanoic acid + CoA <=> AMP + Palmitoyl-CoA + Diphosphate (R01280, EC 6.2.1.3). Catalysed by long-chain-fatty-acid---CoA ligase: KW060_12920.
Acyl-[acyl-carrier protein] + Malonyl-[acyl-carrier protein] => 3-Oxoacyl-[acyl-carrier protein]. Acyl-[acyl-carrier protein] + Malonyl-[acyl-carrier protein] <=> 3-Oxoacyl-[acyl-carrier protein] + CO2 + Acyl-carrier protein (R02768, EC 2.3.1.179). Catalysed by 3-oxoacyl-[acyl-carrier-protein] synthase II: fabF.
3-Oxoacyl-[acyl-carrier protein] <=> (3R)-3-Hydroxyacyl-[acyl-carrier protein]. (3R)-3-Hydroxyacyl-[acyl-carrier protein] + NADP+ <=> 3-Oxoacyl-[acyl-carrier protein] + NADPH + H+ (R02767, EC 1.1.1.100). Catalysed by 3-oxoacyl-[acyl-carrier protein] reductase: KW060_07545, fabG, KW060_15070.
(3R)-3-Hydroxyacyl-[acyl-carrier protein] <=> trans-2,3-Dehydroacyl-[acyl-carrier protein]. (3R)-3-Hydroxyacyl-[acyl-carrier protein] <=> trans-2,3-Dehydroacyl-[acyl-carrier protein] + H2O (R10208, EC 4.2.1.59). Catalysed by 3-hydroxyacyl-[acyl-carrier-protein] dehydratase: fabZ.
trans-2,3-Dehydroacyl-[acyl-carrier protein] <=> Acyl-[acyl-carrier protein]. Acyl-[acyl-carrier protein] + NAD+ <=> trans-2,3-Dehydroacyl-[acyl-carrier protein] + NADH + H+ (R01403, EC 1.3.1.9). Catalysed by enoyl-[acyl-carrier protein] reductase I: fabI; enoyl-[acyl-carrier protein] reductase II: KW060_15320.
trans-2,3-Dehydroacyl-[acyl-carrier protein] <=> Acyl-[acyl-carrier protein]. Acyl-[acyl-carrier protein] + NADP+ <=> trans-2,3-Dehydroacyl-[acyl-carrier protein] + NADPH + H+ (R01404, EC 1.3.1.10). Catalysed by enoyl-[acyl-carrier protein] reductase I: fabI.
Hexadecanoyl-[acp] + Malonyl-[acyl-carrier protein] => 3-Oxostearoyl-[acp]. Hexadecanoyl-[acp] + Malonyl-[acyl-carrier protein] <=> 3-Oxostearoyl-[acp] + Acyl-carrier protein + CO2 (R07762, EC 2.3.1.179). Catalysed by 3-oxoacyl-[acyl-carrier-protein] synthase II: fabF.
3-Oxostearoyl-[acp] <=> (3R)-3-Hydroxyoctadecanoyl-[acyl-carrier protein]. 3-Oxostearoyl-[acp] + NADPH + H+ <=> (3R)-3-Hydroxyoctadecanoyl-[acyl-carrier protein] + NADP+ (R07763, EC 1.1.1.100). Catalysed by 3-oxoacyl-[acyl-carrier protein] reductase: KW060_07545, fabG, KW060_15070.
(3R)-3-Hydroxyoctadecanoyl-[acyl-carrier protein] <=> (2E)-Octadecenoyl-[acp]. (3R)-3-Hydroxyoctadecanoyl-[acyl-carrier protein] <=> (2E)-Octadecenoyl-[acp] + H2O (R07764, EC 2.3.1.-, 4.2.1.-). Catalysed by 3-hydroxyacyl-[acyl-carrier-protein] dehydratase: fabZ.
(2E)-Octadecenoyl-[acp] <=> Octadecanoyl-[acyl-carrier protein]. (2E)-Octadecenoyl-[acp] + NADH + H+ <=> Octadecanoyl-[acyl-carrier protein] + NAD+ (R07765, EC 1.3.1.9). Catalysed by enoyl-[acyl-carrier protein] reductase I: fabI; enoyl-[acyl-carrier protein] reductase II: KW060_15320.
Long-chain fatty acid => Long-chain acyl-CoA. ATP + Long-chain fatty acid + CoA <=> AMP + Diphosphate + Long-chain acyl-CoA (R00390, EC 6.2.1.3). Catalysed by long-chain-fatty-acid---CoA ligase: KW060_12920.

[Other genes on the map]
KW060_08840: acyl carrier protein [K02078]

[Modules complete in this genome]
beta-Oxidation, acyl-CoA synthesis (M00086)
Fatty acid biosynthesis, initiation (M00082)
Fatty acid biosynthesis, elongation (M00083)
